Propanoate metabolism - Psychrobacter cryohalolentis
KEGG pathway pcr00640
Organism: Psychrobacter cryohalolentis (Prokaryotes > Bacteria > other Gammaproteobacteria > Psychrobacter)
Derived from the reference map by orthology, which does not show that the pathway is active here.
Class: Metabolism > Carbohydrate metabolism

[Methylcitrate cycle (module M00982, complete in this genome)]
Step 1: Oxaloacetate + Propanoyl-CoA <=> 2-Methylcitrate. 2-Methylcitrate + CoA <=> Propanoyl-CoA + Oxaloacetate + H2O (R00931, EC 2.3.3.5). Catalysed by 2-methylcitrate synthase: Pcryo_1310.
Step 2: 2-Methylcitrate => 2-Methyl-trans-aconitate. 2-Methylcitrate <=> 2-Methyl-trans-aconitate + H2O (R11263, EC 4.2.1.117). Catalysed by 2-methylcitrate dehydratase (2-methyl-trans-aconitate forming): Pcryo_1309.
Step 3: 2-Methyl-trans-aconitate <=> (Z)-But-2-ene-1,2,3-tricarboxylate (R11264, EC 5.3.3.-). Catalysed by 2-methylaconitate isomerase: Pcryo_1306.
  Alternative to steps 2-3: 2-Methylcitrate => (Z)-But-2-ene-1,2,3-tricarboxylate. 2-Methylcitrate <=> (Z)-But-2-ene-1,2,3-tricarboxylate + H2O (R04424, EC 4.2.1.79). Catalysed by 2-methylcitrate dehydratase: Pcryo_1302.
Step 4: (Z)-But-2-ene-1,2,3-tricarboxylate <=> (2S,3R)-3-Hydroxybutane-1,2,3-tricarboxylate. (2S,3R)-3-Hydroxybutane-1,2,3-tricarboxylate <=> (Z)-But-2-ene-1,2,3-tricarboxylate + H2O (R04425, EC 4.2.1.99). Catalysed by aconitate hydratase 2 / 2-methylisocitrate dehydratase: Pcryo_0746.
Step 5: (2S,3R)-3-Hydroxybutane-1,2,3-tricarboxylate <=> Succinate. (2S,3R)-3-Hydroxybutane-1,2,3-tricarboxylate <=> Pyruvate + Succinate (R00409, EC 4.1.3.30). Catalysed by methylisocitrate lyase: Pcryo_1311.
Step 6: Succinate => Fumarate. Quinone + Succinate <=> Hydroquinone + Fumarate (R02164, EC 1.3.5.1). Catalysed by succinate dehydrogenase flavoprotein subunit: Pcryo_0109; succinate dehydrogenase iron-sulfur subunit: Pcryo_0110; succinate dehydrogenase cytochrome b subunit: Pcryo_0107; succinate dehydrogenase membrane anchor subunit: Pcryo_0108.
Step 7: Fumarate => (S)-Malate. (S)-Malate <=> Fumarate + H2O (R01082, EC 4.2.1.2). Catalysed by fumarate hydratase, class II: Pcryo_1894.
Step 8: (S)-Malate => Oxaloacetate. (S)-Malate + NAD+ <=> Oxaloacetate + NADH + H+ (R00342, EC 1.1.1.37). Catalysed by malate dehydrogenase: Pcryo_2044.

[Further reactions]
  Propenoyl-CoA <=> 3-Hydroxypropionyl-CoA. 3-Hydroxypropionyl-CoA <=> Propenoyl-CoA + H2O (R03045, EC 4.2.1.17). Catalysed by enoyl-CoA hydratase: Pcryo_1234; 3-hydroxyacyl-CoA dehydrogenase / enoyl-CoA hydratase / 3-hydroxybutyryl-CoA epimerase: Pcryo_1539; 3-hydroxyacyl-CoA dehydrogenase / enoyl-CoA hydratase / 3-hydroxybutyryl-CoA epimerase / enoyl-CoA isomerase: Pcryo_2227.
  3-Oxopropanoate => Acetyl-CoA. 3-Oxopropanoate + CoA + NAD+ <=> Acetyl-CoA + CO2 + NADH + H+ (R00705, EC 1.2.1.18, 1.2.1.27). Catalysed by malonate-semialdehyde dehydrogenase (acetylating) / methylmalonate-semialdehyde dehydrogenase: Pcryo_1517.
  3-Oxopropanoate => Acetyl-CoA. 3-Oxopropanoate + CoA + NADP+ <=> Acetyl-CoA + CO2 + NADPH + H+ (R00706, EC 1.2.1.18). Catalysed by malonate-semialdehyde dehydrogenase (acetylating) / methylmalonate-semialdehyde dehydrogenase: Pcryo_1517.
  Propanoyl-CoA <=> Propionyladenylate. Propionyladenylate + CoA <=> AMP + Propanoyl-CoA (R00926, EC 6.2.1.1, 6.2.1.17). Catalysed by acetyl-CoA synthetase: Pcryo_0203, Pcryo_0838; propionyl-CoA synthetase: Pcryo_1518.
  Propionyladenylate <=> Propanoate. ATP + Propanoate <=> Diphosphate + Propionyladenylate (R01354, EC 6.2.1.1, 6.2.1.17). Catalysed by acetyl-CoA synthetase: Pcryo_0203, Pcryo_0838; propionyl-CoA synthetase: Pcryo_1518.
  Propanoyl phosphate <=> Propanoyl-CoA. Propanoyl-CoA + Orthophosphate <=> Propanoyl phosphate + CoA (R00921, EC 2.3.1.8). Catalysed by phosphate acetyltransferase: Pcryo_0216.
  Enzyme N6-(dihydrolipoyl)lysine => Enzyme N6-(lipoyl)lysine. Enzyme N6-(dihydrolipoyl)lysine + NAD+ <=> Enzyme N6-(lipoyl)lysine + NADH + H+ (R07618, EC 1.8.1.4). Catalysed by dihydrolipoyl dehydrogenase: Pcryo_0113, Pcryo_0774.
  Propanoate <=> Propanoyl phosphate. ATP + Propanoate <=> ADP + Propanoyl phosphate (R01353, EC 2.7.2.1). Catalysed by acetate kinase: Pcryo_0217.
  Propenoyl-CoA => Propanoyl-CoA. Propanoyl-CoA + NADP+ <=> Propenoyl-CoA + NADPH + H+ (R00919, EC 1.3.1.-). Catalysed by acrylyl-CoA reductase (NADPH): Pcryo_0018, Pcryo_1784.
  beta-Alanine <=> 3-Oxopropanoate. beta-Alanine + 2-Oxoglutarate <=> 3-Oxopropanoate + L-Glutamate (R00908, EC 2.6.1.19). Catalysed by 4-aminobutyrate aminotransferase / (S)-3-amino-2-methylpropionate transaminase / 5-aminovalerate transaminase: Pcryo_0819.
  Acetyl-CoA => Malonyl-CoA. ATP + Acetyl-CoA + HCO3- <=> ADP + Orthophosphate + Malonyl-CoA (R00742, EC 6.4.1.2). Catalysed by acetyl-CoA carboxylase, biotin carboxylase subunit: Pcryo_1164; acetyl-CoA carboxylase carboxyl transferase subunit alpha: Pcryo_0174; acetyl-CoA carboxylase carboxyl transferase subunit beta: Pcryo_0469; acetyl-CoA carboxylase biotin carboxyl carrier protein: Pcryo_1165.
  (S)-Methylmalonate semialdehyde => Propanoyl-CoA. (S)-Methylmalonate semialdehyde + CoA + NAD+ <=> Propanoyl-CoA + CO2 + NADH + H+ (R00935, EC 1.2.1.27). Catalysed by malonate-semialdehyde dehydrogenase (acetylating) / methylmalonate-semialdehyde dehydrogenase: Pcryo_1517.
  Succinate <=> Succinyl-CoA. ATP + Succinate + CoA <=> ADP + Orthophosphate + Succinyl-CoA (R00405, EC 6.2.1.5). Catalysed by succinyl-CoA synthetase alpha subunit: Pcryo_0115; succinyl-CoA synthetase beta subunit: Pcryo_0114.
  Methylglyoxal => Hydroxyacetone. Methylglyoxal + NADPH + H+ <=> Hydroxyacetone + NADP+ (R02528, EC 1.1.1.-). Catalysed by NADP-dependent alcohol dehydrogenase: Pcryo_1013.

[Compounds on the reference map, across all species]
Acetyl-CoA; Succinate; Thiamin diphosphate; Malonyl-CoA; Succinyl-CoA; beta-Alanine; Propanoyl-CoA; 2-Oxobutanoate; Glycerone phosphate; Propanoate; (S)-Lactate; 3-Oxopropanoate; (S)-Lactaldehyde; Propanal; Acrylic acid; Methylglyoxal; Propane-1,2-diol; (S)-Methylmalonyl-CoA; Propynoate; Lactoyl-CoA; Propenoyl-CoA; 3-Hydroxypropanoate; (R)-Methylmalonyl-CoA; Methylmalonate; 2-Methylcitrate; beta-Alanyl-CoA; Propanoyl phosphate; (Z)-But-2-ene-1,2,3-tricarboxylate; (2S,3R)-3-Hydroxybutane-1,2,3-tricarboxylate; Hydroxyacetone; 3-Hydroxypropionyl-CoA; Propane-1-ol; Propionyladenylate; 2-Hydroxybutanoic acid; 3-Oxopropionyl-CoA; (S)-Methylmalonate semialdehyde; Enzyme N6-(lipoyl)lysine; Enzyme N6-(dihydrolipoyl)lysine; 2-(alpha-Hydroxypropyl)thiamine diphosphate; Enzyme N6-(S-propyldihydrolipoyl)lysine; 2-Methyl-trans-aconitate

[Modules complete in this genome]
  Methylcitrate cycle (M00982)

[Related pathways]
  Glycolysis / Gluconeogenesis; Citrate cycle (TCA cycle); Glycine, serine and threonine metabolism; Cysteine and methionine metabolism; Valine, leucine and isoleucine degradation; beta-Alanine metabolism; Pyruvate metabolism; C5-Branched dibasic acid metabolism; Pantothenate and CoA biosynthesis
